Pathway: Mismatch repair - Chthonomonas calidirosea
KEGG pathway ccz03430
Organism: Chthonomonas calidirosea (Prokaryotes > Bacteria > Armatimonadota > Chthonomonas)
Projected from a reference pathway through KEGG orthologs, so not all of it need apply to this organism.
Class: Genetic Information Processing > Replication and repair

DNA mismatch repair (MMR) is a highly conserved biological pathway that plays a key role in maintaining genomic stability. MMR corrects DNA mismatches generated during DNA replication, thereby preventing mutations from becoming permanent in dividing cells. MMR also suppresses homologous recombination and was recently shown to play a role in DNA damage signaling. Defects in MMR are associated with genome-wide instability, predisposition to certain types of cancer including HNPCC, resistance to certain chemotherapeutic agents, and abnormalities in meiosis and sterility in mammalian systems. The Escherichia coli MMR pathway has been extensively studied and is well characterized. In E. coli, the mismatch-activated MutS-MutL-ATP complex licenses MutH to incise the nearest unmethylated GATC sequence. UvrD and an exonuclease generate a gap. This gap is filled by pol III and DNA ligase. The GATC sites are then methylated by Dam. Several human MMR proteins have been identified based on their homology to E. coli MMR proteins. These include human homologs of MutS and MutL. Although E. coli MutS and MutL proteins are homodimers, human MutS and MutL homologs are heterodimers. The role of hemimethylated dGATC sites as a signal for strand discrimination is not conserved from E. coli to human. Human MMR is presumed to be nick-directed in vivo, and is thought to discriminate daughter and template strands using a strand-specific nick.

Genes:
CCALI_02185: DNA mismatch repair protein MutS [K03555]
CCALI_01814: MutS2 family protein [K07456]
CCALI_00442: DNA mismatch repair protein MutL [K03572]
CCALI_02195: ATP-dependent DNA helicase PcrA [K03657; EC 5.6.2.4]
CCALI_02157: single-stranded-DNA-specific exonuclease RecJ [K07462; EC 3.1.-.-]
CCALI_01350: single-strand binding protein [K03111]
CCALI_01540: DNA-directed DNA polymerase III (polc) [K02337; EC 2.7.7.7]
CCALI_02395: DNA polymerase III, beta subunit [K02338; EC 2.7.7.7]
CCALI_00833: DNA polymerase III, subunit gamma and tau [K02343; EC 2.7.7.7]
CCALI_00689: DNA polymerase III, delta subunit [K02340; EC 2.7.7.7]
CCALI_01318: DNA polymerase III, delta prime subunit [K02341; EC 2.7.7.7]
CCALI_01064: DNA ligase, NAD-dependent [K01972; EC 6.5.1.2]
CCALI_00623: DNA adenine methylase Dam [K06223; EC 2.1.1.72]
